RNA polymerase in secondary endosymbiont of Ctenarytaina eucalypti

Genome GCF_000287335.1 (Gammaproteobacteria); 5 of 16 orthologous groups present.

- RpoA, DNA-directed RNA polymerase, alpha subunit/40 kD subunit (COG0202): A359_RS01260 (WP_014888003.1, 329 aa)
- RpoB, DNA-directed RNA polymerase, beta subunit/140 kD subunit (COG0085): A359_RS01135 (WP_014887974.1, 1342 aa)
- RpoC, DNA-directed RNA polymerase, beta' subunit/160 kD subunit (COG0086): A359_RS01140 (WP_014887975.1, 1407 aa)
- RpoD, DNA-directed RNA polymerase, sigma subunit (sigma70/sigma32) (COG0568): A359_RS02675 (WP_014888323.1, 613 aa), A359_RS03295 (WP_014888439.1, 285 aa)
- RpoZ, DNA-directed RNA polymerase, subunit K/omega (COG1758): A359_RS02875 (WP_014888363.1, 91 aa)
Not found in this genome: RpoE (COG1595), RpoE (COG3343), RpoEps (COG5503), RpoF (COG1460), RpoN (COG1508), FliA (COG1191), RPB5 (COG2012), RPB7 (COG1095), RPB9 (COG1594), RPB11 (COG1761), RPC10 (COG1996)
